(R)-pantothenate biosynthesis in Stakelama sediminis

Class: Cofactor biosynthesis. Proteins placed by automatic annotation (unreviewed entries).

Sub-pathway: (R)-pantoate from 3-methyl-2-oxobutanoate
Step 1 of 2: 3-methyl-2-oxobutanoate hydroxymethyltransferase (EC 2.1.2.11). Genes: panB (FHR23_000543, A0A840YVQ0)
  (6R)-5,10-methylene-5,6,7,8-tetrahydrofolate + 3-methyl-2-oxobutanoate + H2O = 2-dehydropantoate + (6S)-5,6,7,8-tetrahydrofolate [RHEA:11824]

Sub-pathway: (R)-pantothenate from (R)-pantoate and beta-alanine
Step 1 of 1: pantoate--beta-alanine ligase (AMP-forming) (EC 6.3.2.1). Genes: panC (FHR23_000727, A0A840YW85)
  (R)-pantoate + beta-alanine + ATP = (R)-pantothenate + AMP + diphosphate + H(+) [RHEA:10912]
